L-methionine biosynthesis via de novo pathway in Natrinema limicola JCM 13563

Class: Amino-acid biosynthesis. Proteins placed by automatic annotation (unreviewed entries).

Sub-pathway: L-homoserine from L-aspartate
Step 1 of 3: aspartate kinase (EC 2.7.2.4). Genes: C476_12656 (M0C7R5)
  L-aspartate + ATP = 4-phospho-L-aspartate + ADP [RHEA:23776]

Sub-pathway: O-acetyl-L-homoserine from L-homoserine
Step 1 of 1: homoserine O-acetyltransferase (EC 2.3.1.31). Genes: metXA (C476_12988, M0CB38)
  L-homoserine + acetyl-CoA = O-acetyl-L-homoserine + CoA [RHEA:13701]

Not placed at a step:
Other members. Genes: C476_06227 (M0CFJ6)
